N(7)-methylguanine-tRNA biosynthesis in Ciona savignyi

Class: tRNA modification. Proteins placed by automatic annotation (unreviewed entries).

Member: tRNA (guanine(46)-N(7))-methyltransferase (EC 2.1.1.33). Genes: ENSCSAVG00000004963.1 (H2YSN6)
  guanosine(46) in tRNA + S-adenosyl-L-methionine = N(7)-methylguanosine(46) in tRNA + S-adenosyl-L-homocysteine [RHEA:42708]
